MapMan bin: RNA biosynthesis > RNA polymerase II-dependent transcription > transcription co-activation > MEDIATOR complex > middle module > component MED9
Species: Lactuca sativa
Database: MapMan bin assignment (PLAZA 5.0)
Identifier: 15.3.4.4.2.3
Parent bin: RNA biosynthesis > RNA polymerase II-dependent transcription > transcription co-activation > MEDIATOR complex > middle module

Genes assigned to this bin (1):
- Lsat_1_v5_gn_5_135100
